Pathway: C5-Branched dibasic acid metabolism - Candidatus Mycobacterium wuenschmannii
KEGG pathway mwu00660
Organism: Candidatus Mycobacterium wuenschmannii (Prokaryotes > Bacteria > Actinomycetota > Mycobacterium)
The steps and any description are KEGG's general ones. This genome's genes are matched to them by orthology.
Class: Metabolism > Carbohydrate metabolism

## Isoleucine biosynthesis, pyruvate => 2-oxobutanoate (module M00535, partly present)
(1) Pyruvate => (R)-2-Methylmalate. Reaction R07399. No gene is listed for this step.
(2) (R)-2-Methylmalate <=> 2-Methylmaleate. (R)-2-Methylmalate <=> 2-Methylmaleate + H2O (R03896, EC 4.2.1.35). Catalysed by 3-isopropylmalate/(R)-2-methylmalate dehydratase large subunit: leuC (PT015_01520); 3-isopropylmalate/(R)-2-methylmalate dehydratase small subunit: leuD (PT015_01525).
(3) 2-Methylmaleate <=> D-erythro-3-Methylmalate. 2-Methylmaleate + H2O <=> D-erythro-3-Methylmalate (R03898, EC 4.2.1.35). Catalysed by 3-isopropylmalate/(R)-2-methylmalate dehydratase large subunit: leuC; 3-isopropylmalate/(R)-2-methylmalate dehydratase small subunit: leuD.
(4) D-erythro-3-Methylmalate <=> 2-Oxobutanoate. 2-Oxobutanoate + CO2 + NADH + H+ <=> D-erythro-3-Methylmalate + NAD+ (R00994, EC 1.1.1.85). Catalysed by 3-isopropylmalate dehydrogenase: PT015_01485.

## Further reactions
- Pyruvate => (S)-2-Acetolactate. (S)-2-Acetolactate + CO2 <=> 2 Pyruvate (R00226, EC 2.2.1.6). Catalysed by acetolactate synthase I/II/III large subunit: PT015_01465, PT015_15250, PT015_19565, PT015_18650; acetolactate synthase I/III small subunit: ilvN (PT015_01470).
- Itaconate <=> Itaconyl-CoA. ATP + Itaconate + CoA <=> ADP + Orthophosphate + Itaconyl-CoA (R02404, EC 6.2.1.5). Catalysed by succinyl-CoA synthetase alpha subunit: sucD (PT015_12870); succinyl-CoA synthetase beta subunit: sucC (PT015_12875).
- Itaconyl-CoA <=> Itaconate. Succinyl-CoA + Itaconate <=> Succinate + Itaconyl-CoA (R02407, EC 2.8.3.-). Catalysed by itaconate CoA-transferase: PT015_14135.
- (S)-2-Methylmalate <=> (3S)-Citramalyl-CoA. Succinyl-CoA + (S)-2-Methylmalate <=> Succinate + (3S)-Citramalyl-CoA (R03154, EC 2.8.3.22). Catalysed by itaconate CoA-transferase: PT015_14135.
